Organism: Planotetraspora silvatica. Proteins placed by automatic annotation (unreviewed entries).

Sub-pathway: dimethylallyl diphosphate from (2E)-4-hydroxy-3-methylbutenyl diphosphate
Step 1 of 1: 4-hydroxy-3-methylbut-2-enyl diphosphate reductase (EC 1.17.7.4). Genes: ispH (Psi02_04740, A0A8J3UG44), ispH1 (Psi02_17310, A0A8J3XKI3)
  isopentenyl diphosphate + 2 oxidized [2Fe-2S]-[ferredoxin] + H2O = (2E)-4-hydroxy-3-methylbut-2-enyl diphosphate + 2 reduced [2Fe-2S]-[ferredoxin] + 2 H(+) [RHEA:24488]
  dimethylallyl diphosphate + 2 oxidized [2Fe-2S]-[ferredoxin] + H2O = (2E)-4-hydroxy-3-methylbut-2-enyl diphosphate + 2 reduced [2Fe-2S]-[ferredoxin] + 2 H(+) [RHEA:24825]

Sub-pathway: dimethylallyl diphosphate from isopentenyl diphosphate
Step 1 of 1: isopentenyl-diphosphate Delta-isomerase (EC 5.3.3.2). Genes: idi (Psi02_07530, A0A8J3XKC3)
  isopentenyl diphosphate = dimethylallyl diphosphate [RHEA:23284]

Pathway: dimethylallyl diphosphate biosynthesis (isoprenoid biosynthesis) in Planotetraspora silvatica.
